Carbohydrate-active enzymes of one genome, by CAZy family (locus or protein name [GenBank protein]).
Glycoside Hydrolases (GH) in 48 proteins; GlycosylTransferases (GT) in 43 proteins; Polysaccharide Lyases (PL) in 2 proteins; Carbohydrate Esterases (CE) in 3 proteins; Carbohydrate-Binding Modules (CBM) in 9 proteins

GH1
  B1H58_17335 [ARJ43632.1]
  B1H58_11180 [ARJ42533.1]
  B1H58_04545 [ARJ41349.1]
  B1H58_11080 [ARJ42517.1]
  B1H58_20010 [ARJ44106.1]
GH1+GT4
  B1H58_02230 [ARJ44180.1]
GH2
  B1H58_07150 (LacZ) [ARJ41820.1]
GH3
  B1H58_04520 [ARJ41345.1]
  B1H58_19685 [ARJ44046.1]
  B1H58_00675 [ARJ40653.1]
GH8
  B1H58_06800 [ARJ44221.1]
GH13
  B1H58_06010 [ARJ41613.1]
  B1H58_04915 [ARJ41413.1]
  B1H58_15695 [ARJ43335.1]
GH15
  B1H58_00735 [ARJ40665.1]
  B1H58_06525 [ARJ41710.1]
GH19
  B1H58_15440 [ARJ43288.1]
GH23
  B1H58_12360 [ARJ42738.1]
  B1H58_03875 [ARJ44190.1]
  B1H58_10855 [ARJ42474.1]
  B1H58_18790 [ARJ43894.1]
  B1H58_04360 [ARJ41317.1]
GH23+CBM50+CBM50
  B1H58_02875 [ARJ41044.1]
GH24
  B1H58_16555 (fragment) [ARJ43489.1]
  B1H58_15970 [ARJ43385.1]
GH28
  B1H58_17420 [ARJ43649.1]
GH31
  B1H58_12575 [ARJ42776.1]
  B1H58_02250 [ARJ40932.1]
GH32
  B1H58_09390 [ARJ42206.1]
GH33
  B1H58_03320 [ARJ41127.1]
GH37
  B1H58_18760 (TreA) [ARJ43888.1]
GH43
  B1H58_03405 [ARJ41141.1]
GH73
  B1H58_07330 [ARJ41852.1]
  B1H58_19830 [ARJ44074.1]
GH77
  B1H58_06055 [ARJ41622.1]
GH102
  B1H58_11375 [ARJ42566.1]
GH103
  B1H58_16450 [ARJ43469.1]
  B1H58_14280 [ARJ43081.1]
GH105
  B1H58_19715 [ARJ44052.1]
GH108
  B1H58_04030 [ARJ41259.1]
GH176
  B1H58_12620 [ARJ42784.1]
GH186
  B1H58_19990 (MdoG) [ARJ44102.1]
  B1H58_13735 (MdoD) [ARJ42982.1]
GHnc
  B1H58_19750 [ARJ44058.1]
GT1
  B1H58_04580 [ARJ41356.1]
GT2
  B1H58_01515 [ARJ40798.1]
  B1H58_08055 [ARJ41983.1]
  B1H58_14500 [ARJ43122.1]
  B1H58_07095 [ARJ41810.1]
  B1H58_08075 [ARJ41987.1]
  B1H58_14530 [ARJ43126.1]
  B1H58_06810 (BcsA) [ARJ41760.1]
  B1H58_19985 [ARJ44101.1]
GT2+GT2+GT4
  B1H58_15685 [ARJ43333.1]
GT4
  B1H58_08085 [ARJ41989.1]
  B1H58_08135 [ARJ41999.1]
  B1H58_14510 [ARJ43124.1]
  B1H58_12615 [ARJ42783.1]
  B1H58_14590 [ARJ43136.1]
  B1H58_08065 [ARJ41985.1]
GT5
  B1H58_06095 [ARJ41629.1]
GT9
  B1H58_08070 [ARJ41986.1]
  B1H58_08105 [ARJ41993.1]
  B1H58_08110 [ARJ41994.1]
GT19
  B1H58_03010 [ARJ41065.1]
GT20
  B1H58_15855 [ARJ43364.1]
GT26
  B1H58_08570 [ARJ42076.1]
GT28
  B1H58_03525 [ARJ41163.1]
GT30
  B1H58_08060 [ARJ41984.1]
GT35
  B1H58_06060 [ARJ41623.1]
  B1H58_06090 [ARJ41628.1]
GT51
  B1H58_12495 [ARJ42760.1]
  B1H58_05195 [ARJ41465.1]
  B1H58_03165 [ARJ41096.1]
  B1H58_05935 [ARJ41599.1]
GT56
  B1H58_08560 [ARJ42074.1]
GT60
  B1H58_09625 [ARJ44255.1]
GT73
  B1H58_08100 [ARJ41992.1]
GT81
  B1H58_15115 [ARJ43228.1]
GT119
  B1H58_01410 [ARJ44169.1]
  B1H58_03530 [ARJ41164.1]
GT120
  B1H58_08565 [ARJ42075.1]
GT121
  B1H58_08095 [ARJ41991.1]
GTnc
  B1H58_14570 [ARJ43132.1]
  B1H58_14565 [ARJ43131.1]
PL9
  B1H58_13815 [ARJ42998.1]
PL22
  B1H58_09555 [ARJ42235.1]
CE4
  B1H58_02830 [ARJ41036.1]
CE9
  B1H58_01270 [ARJ40760.1]
CE11
  B1H58_03495 [ARJ44188.1]
CBM48+GH13
  B1H58_06110 [ARJ41632.1]
  B1H58_15690 [ARJ43334.1]
  B1H58_06105 [ARJ41631.1]
  B1H58_15700 [ARJ43336.1]
CBM50
  B1H58_11610 [ARJ42612.1]
  B1H58_16065 [ARJ43404.1]
  B1H58_18850 [ARJ43905.1]
CBM50+CBM50
  B1H58_09925 [ARJ42298.1]

Together, these records describe Pantoea alhagi LTYR-11Z.